Organism: Aneurinibacillus migulanus. Proteins placed by automatic annotation (unreviewed entries).

Sub-pathway: D-glyceraldehyde 3-phosphate and glycerone phosphate from D-tagatose 6-phosphate
Step 1 of 2: tagatose-6-phosphate kinase (EC 2.7.1.144). Genes: AF333_19585 (A0A0D1VEL2)
  D-tagatofuranose 6-phosphate + ATP = D-tagatofuranose 1,6-bisphosphate + ADP + H(+) [RHEA:12420]

Pathway: D-tagatose 6-phosphate degradation (carbohydrate metabolism) in Aneurinibacillus migulanus.
